RNA biosynthesis > RNA polymerase II-dependent transcription > transcription co-activation > SAGA complex
Beta vulgaris subsp. vulgaris, MapMan bin assignment (MapMan store resource 534)

Identifier: 15.3.4.3
Parent bin: RNA biosynthesis > RNA polymerase II-dependent transcription > transcription co-activation
Child terms with annotated genes: RNA biosynthesis > RNA polymerase II-dependent transcription > transcription co-activation > SAGA complex > HAT histone acetyltransferase module (6); RNA biosynthesis > RNA polymerase II-dependent transcription > transcription co-activation > SAGA complex > DUB histone deubiquitinating module (3); RNA biosynthesis > RNA polymerase II-dependent transcription > transcription co-activation > SAGA complex > SPT recruitment module (7); RNA biosynthesis > RNA polymerase II-dependent transcription > transcription co-activation > SAGA complex > component CHR5 (1)

RNA biosynthesis > RNA polymerase II-dependent transcription > transcription co-activation > SAGA complex > HAT histone acetyltransferase module (6):
bv5_120220_wckr bv6_140200_kyoe bv7_176160_wntt bv8_184600_qgwa bv_007420_yjcd bv_008130_mdqd

RNA biosynthesis > RNA polymerase II-dependent transcription > transcription co-activation > SAGA complex > DUB histone deubiquitinating module (3):
bv2_044210_ungx, bv3_057600_injo, bv6_132000_ktsq

RNA biosynthesis > RNA polymerase II-dependent transcription > transcription co-activation > SAGA complex > SPT recruitment module (7):
bv_024470_hafi, bv3_058510_ugws, bv5_121550_qzur, bv7_169660_whaq, bv6_127970_uxkw, bv6_130680_aogc, bv2_033550_rgds

RNA biosynthesis > RNA polymerase II-dependent transcription > transcription co-activation > SAGA complex > component CHR5 (1):
- bv4_073460_axik
